L-cysteine biosynthesis in Flavobacterium bomense

Class: Amino-acid biosynthesis. Proteins placed by automatic annotation (unreviewed entries).

Sub-pathway: L-cysteine from L-serine
Step 2 of 2: cysteine synthase (EC 2.5.1.47). Genes: cysM (EKL98_08220, A0A432CMP6)
  O-acetyl-L-serine + hydrogen sulfide = L-cysteine + acetate [RHEA:14829]
